Nitrogen metabolism - Aureliella helgolandensis
KEGG pathway ahel00910
Organism: Aureliella helgolandensis (Prokaryotes > Bacteria > Planctomycetota > Aureliella)
Derived from the reference map by orthology, which does not show that the pathway is active here.
Class: Metabolism > Energy metabolism

The biological process of the nitrogen cycle is a complex interplay among different microorganisms catalyzing different reactions, where nitrogen is found in various oxidation states ranging from +5 in nitrate to -3 in ammonia. The core nitrogen cycle involves four reduction pathways and two oxidation pathways. Nitrogen fixation is the process of reducing atmospheric molecular nitrogen to ammonia, a biologically useful reduced form incorporated into amino acids and other vital compounds. The ability of fixing atmospheric nitrogen by the nitrogenase enzyme complex is present in restricted prokaryotes (diazotrophs). The other reduction pathways are assimilatory nitrate reduction and dissimilatory nitrate reduction both for conversion to ammonia, and denitrification. Denitrification is a respiration in which nitrate or nitrite is reduced as a terminal electron acceptor under low oxygen or anoxic conditions, producing gaseous nitrogen compounds (N2, NO and N2O) to the atmosphere. The two oxidation pathways are nitrification and anaerobic ammonium oxidation (anammox). Nitrification is the oxidation of ammonia (NH3) with oxygen into nitrite followed by the oxidation of nitrite into nitrate. The first step is performed by ammonia-oxidizing microorganisms (e.g., Nitrosomonas and Nitrosococcus) and the second step by nitrite-oxidizing microorganisms (e.g., Nitrobacter). Anammox is a biochemical process of oxidizing ammonium (NH4+) into dinitrogen gas (N2) using nitrite as an electron acceptor. It occurs in the anammoxosome, a membrane bound compartment inside the cytoplasm, of anammox bacteria (e.g., Planctomycetes).

Assimilatory nitrate reduction, nitrate => ammonia (module M00531, partly present)
(1) Nitrate <=> Nitrite. Nitrite + Acceptor + H2O <=> Nitrate + Reduced acceptor (R00798, EC 1.7.99.-). Catalysed by nitrate reductase (cytochrome): napA (Q31a_45770); nitrate reductase (cytochrome), electron transfer subunit: Q31a_45760.
(2) Nitrite => Ammonia. Ammonia + 2 H2O + 6 Oxidized ferredoxin <=> Nitrite + 6 Reduced ferredoxin + 6 H+ (R00790, EC 1.7.7.1). Catalysed by ferredoxin-nitrite reductase: sir_2 (Q31a_61810).

Further reactions
  Nitrate => Nitrite. 2 Ferrocytochrome + Nitrate <=> 2 Ferricytochrome + Nitrite + H2O (R03071, EC 1.9.6.1). Catalysed by nitrate reductase (cytochrome): napA.
  Ammonia => L-Glutamine. ATP + L-Glutamate + Ammonia <=> ADP + Orthophosphate + L-Glutamine (R00253, EC 6.3.1.2). Catalysed by glutamine synthetase: glnA (Q31a_33100), glnII (Q31a_60240).
  L-Glutamate <=> Ammonia. L-Glutamate + NAD+ + H2O <=> 2-Oxoglutarate + Ammonia + NADH + H+ (R00243, EC 1.4.1.3). Catalysed by glutamate dehydrogenase (NAD(P)+): gdhA_1 (Q31a_13030).
  L-Glutamate <=> Ammonia. L-Glutamate + NADP+ + H2O <=> 2-Oxoglutarate + Ammonia + NADPH + H+ (R00248, EC 1.4.1.13, 1.4.1.3, 1.4.1.4). Catalysed by glutamate dehydrogenase (NAD(P)+): gdhA_1; glutamate dehydrogenase (NADP+): gdhA_2 (Q31a_34270); glutamate synthase (NADPH) large chain: gltB_2 (Q31a_56120); glutamate synthase (NADPH) small chain: gltB_3 (Q31a_56130).
  L-Glutamine => L-Glutamate. 2 L-Glutamate + NADP+ <=> L-Glutamine + 2-Oxoglutarate + NADPH + H+ (R00114, EC 1.4.1.13). Catalysed by glutamate synthase (NADPH) large chain: gltB_2; glutamate synthase (NADPH) small chain: gltB_3.
  CO2 => HCO3-. HCO3- + H+ <=> CO2 + H2O (R10092, EC 4.2.1.1). Catalysed by carbonic anhydrase: dauA_2 (Q31a_50570), cynT (Q31a_50630), can_2 (Q31a_49000), can_1 (Q31a_45360); carbonic anhydrase: cah (Q31a_35910).

Other genes on the map
  cmpC (Q31a_61870): Bicarbonate transport ATP-binding protein CmpC [K15576]
  cmpB (Q31a_61860): Bicarbonate transport system permease protein CmpB [K15577]
  cmpD_2 (Q31a_61850): Bicarbonate transport ATP-binding protein CmpD [K15578; EC 7.3.2.4]
  cmpD_1 (Q31a_61840): Bicarbonate transport ATP-binding protein CmpD [K15579]
